Pathway: Drug metabolism - cytochrome P450 - Lucilia sericata (common green bottle fly)
KEGG pathway lsq00982
Organism: Lucilia sericata (common green bottle fly) (Eukaryotes > Animals > Insects > Diptera)
The steps and any description are KEGG's general ones. This genome's genes are matched to them by orthology.
Class: Metabolism > Xenobiotics biodegradation and metabolism

Reactions
* Morphine (BAN) => Morphine-3-glucuronide. Morphine + UDP-glucuronate <=> Morphine-3-glucuronide + UDP (R08262, EC 2.4.1.17). Catalysed by glucuronosyltransferase: 119600416, 119600418, Ugt317A1 (119602982), 119603578, 119604406, 119604410, 119605386, Ugt316A1 (119606372), Ugt301D1 (119607031), 119607651, 119607652, 119608528, 119608530, Ugt307A1 (119609571), 119612277.
* Morphine (BAN) => Morphine-6-glucuronide. Morphine + UDP-glucuronate <=> Morphine-6-glucuronide + UDP (R08263, EC 2.4.1.17). Catalysed by glucuronosyltransferase: 119600416, 119600418, Ugt317A1, 119603578, 119604406, 119604410, 119605386, Ugt316A1, Ugt301D1, 119607651, 119607652, 119608528, 119608530, Ugt307A1, 119612277.
* Codeine (USP) => Codeine-6-glucuronide. UDP-glucuronate + Codeine <=> UDP + Codeine-6-glucuronide (R08261, EC 2.4.1.17). Catalysed by glucuronosyltransferase: 119600416, 119600418, Ugt317A1, 119603578, 119604406, 119604410, 119605386, Ugt316A1, Ugt301D1, 119607651, 119607652, 119608528, 119608530, Ugt307A1, 119612277.
* Aldophosphamide => 4-Glutathionyl cyclophosphamide. Aldophosphamide + Glutathione <=> 4-Glutathionyl cyclophosphamide + H2O (R08280, EC 2.5.1.18). Catalysed by glutathione S-transferase: GstT4 (119599923), GstO1 (119600743), 119601018, 119603118, GstD11 (119603657), 119603660, 119603661, 119603663, GstT1 (119605052), 119605119, 119605120, GstE13 (119606034), GstE12 (119607712), 119611522, 119611600, 119611688, 119611747, 119611773, 119612370, 119612372, GstE14 (119615722); prostaglandin-H2 D-isomerase / glutathione transferase: GstS1 (119604473), 119604482.
* Aldophosphamide => Alcophosphamide. Aldophosphamide + NADH + H+ <=> Alcophosphamide + NAD+ (R08281, EC 1.1.1.1). Catalysed by S-(hydroxymethyl)glutathione dehydrogenase / alcohol dehydrogenase: Fdh (119604966).
* Aldophosphamide => Carboxyphosphamide. Aldophosphamide + NAD+ + H2O <=> Carboxyphosphamide + NADH + H+ (R08282, EC 1.2.1.5). Catalysed by aldehyde dehydrogenase (NAD(P)+): Aldh-III (119615894).
* Aldophosphamide => Carboxyphosphamide. Aldophosphamide + NADP+ + H2O <=> Carboxyphosphamide + NADPH + H+ (R08283, EC 1.2.1.5). Catalysed by aldehyde dehydrogenase (NAD(P)+): Aldh-III.
* 2-Phenyl-1,3-propanediol monocarbamate => 3-Carbamoyl-2-phenylpropionaldehyde. 2-Phenyl-1,3-propanediol monocarbamate + NAD+ <=> 3-Carbamoyl-2-phenylpropionaldehyde + NADH + H+ (R08306, EC 1.1.1.1). Catalysed by S-(hydroxymethyl)glutathione dehydrogenase / alcohol dehydrogenase: Fdh.
* 3-Carbamoyl-2-phenylpropionaldehyde => 3-Carbamoyl-2-phenylpropionic acid. 3-Carbamoyl-2-phenylpropionaldehyde + NAD+ + H2O <=> 3-Carbamoyl-2-phenylpropionic acid + NADH + H+ (R08307, EC 1.2.1.5). Catalysed by aldehyde dehydrogenase (NAD(P)+): Aldh-III.
* 4-Hydroxy-5-phenyltetrahydro-1,3-oxazin-2-one => 5-Phenyl-1,3-oxazinane-2,4-dione. 4-Hydroxy-5-phenyltetrahydro-1,3-oxazin-2-one + NAD+ <=> 5-Phenyl-1,3-oxazinane-2,4-dione + NADH + H+ (R08310, EC 1.1.1.1). Catalysed by S-(hydroxymethyl)glutathione dehydrogenase / alcohol dehydrogenase: Fdh.
* Didemethylcitalopram => Citalopram aldehyde. Didemethylcitalopram + H2O + Oxygen <=> Citalopram aldehyde + Ammonia + Hydrogen peroxide (R08348, EC 1.4.3.4). Catalysed by monoamine oxidase: shps (119601250).
* Demethylcitalopram => Citalopram aldehyde. Demethylcitalopram + Oxygen + H2O <=> Citalopram aldehyde + Methylamine + Hydrogen peroxide (R08347, EC 1.4.3.4). Catalysed by monoamine oxidase: shps.
* Citalopram (USP/INN) => Citalopram aldehyde. Citalopram + Oxygen + H2O <=> Citalopram aldehyde + Dimethylamine + Hydrogen peroxide (R08346, EC 1.4.3.4). Catalysed by monoamine oxidase: shps.

Compounds on the reference map, across all species
Acrolein; Morphine; Hydroxytamoxifen; Codeine; Chloroacetaldehyde; Carbamazepine; Ifosfamide; Lidocaine; Tamoxifen; Methadone; Valproic acid; Oxcarbazepine; 10-Hydroxycarbazepine; Dihydroxycarbazepine; Carbamazepine-10,11-epoxide; Felbamate; Citalopram; 4-Hydroxycyclophosphamide; 4-Ketocyclophosphamide; Aldophosphamide; Carboxyphosphamide; Phosphoramide mustard; Cyclophosphamide; Levomethadyl acetate; 2,6-Dimethylaniline; 4-Glutathionyl cyclophosphamide; Normorphine; alpha-Hydroxytamoxifen; Tamoxifen N-oxide; N-Desmethyltamoxifen; Endoxifen; N,N-Didesmethyltamoxifen; alpha-Hydroxy-N-desmethyltamoxifen; Dechloroethylcyclophosphamide; Alcophosphamide; Nornitrogen mustard; 4-Hydroxyifosfamide; 4-Ketoifosfamide; 2-Dechloroethylifosfamide; Aldoifosfamide; Carboxyifosfamide; Alcoifosfamide; Isophosphoramide mustard; 3-Hydroxylidocaine; Monoethylglycinexylidide; Glycinexylidide; 4-Hydroxy-2,6-dimethylaniline; 2-Amino-3-methylbenzoate; 3-Hydroxymonoethylglycinexylidide; Norcodeine; Codeine-6-glucuronide; Morphine-6-glucuronide; 2-Hydroxyfelbamate; p-Hydroxyfelbamate; 2-Phenyl-1,3-propanediol monocarbamate; 3-Carbamoyl-2-phenylpropionaldehyde; 3-Carbamoyl-2-phenylpropionic acid; Atropaldehyde; 4-Hydroxy-5-phenyltetrahydro-1,3-oxazin-2-one; 5-Phenyl-1,3-oxazinane-2,4-dione; 2-Hydroxycarbamazepine; 3-Hydroxycarbamazepine; 2,3-Dihydroxycarbamazepine; 2-Hydroxyiminostilbene; 2H-Dibenz[b,f]azepin-2-one; Carbamazepine-o-quinone; Citalopram N-oxide; Demethylcitalopram; Didemethylcitalopram; Citalopram propionic acid; Citalopram aldehyde; Morphine-3-glucuronide; 2-n-Propyl-4-pentenoic acid; 4-Hydroxyvalproic acid; 5-Hydroxyvalproic acid; 3-Hydroxyvalproic acid; 3-Oxovalproic acid; 2-n-Propyl-2-pentenoic acid; 2-n-Propyl-3-pentenoic acid; 2-n-Propyl-4-oxopentanoic acid; 2-Propyl-2,4-pentadienoic acid; 2-Propylsuccinic acid; 2-Propylglutaric acid; 2-Ethylidene-1,5-dimethyl-3,3-diphenylpyrrolidine; 2-Ethyl-5-methyl-3,3-diphenyl-1-pyrroline; L-alpha-Acetyl-N-normethadol; L-alpha-Acetyl-N,N-dinormethadol
